A KEGG organism pathway
Organism: Phocaeicola coprophilus (Prokaryotes > Bacteria > Bacteroidota > Phocaeicola)
The steps and any description are KEGG's general ones. This genome's genes are matched to them by orthology.

[Genes]
* I6J50_00995: glycosyltransferase [K13684; EC 2.4.-.-]
* I6J50_00330: MBOAT family protein [K19294]
* I6J50_06255: MBOAT family protein [K19294]
* I6J50_15035: serine acetyltransferase [K00640; EC 2.3.1.30]

This pathway is Exopolysaccharide biosynthesis - Phocaeicola coprophilus.
KEGG pathway pcop00543
Class: Metabolism > Glycan biosynthesis and metabolism
